Pathway: Carbon fixation pathways in prokaryotes - Syntrophobacter fumaroxidans
KEGG pathway sfu00720
Organism: Syntrophobacter fumaroxidans (Prokaryotes > Bacteria > Thermodesulfobacteriota > Syntrophobacter)
The steps and any description are KEGG's general ones. This genome's genes are matched to them by orthology.
Class: Metabolism > Energy metabolism

Carbon fixation is an important pathway for autotrophs living in various environments. Plants and cyanobacteria fix CO2 as organic compounds using solar energy mainly by the reductive pentose phosphate cycle (also called Calvin cycle, Calvin-Benson cycle, or Calvin-Benson-Bassham cycle). There are, at least, five additional carbon fixation pathways known to exist in autotrophic bacteria and archaea, which differ in reducing compounds, energy source, and oxygen sensitivity of enzymes. (i) The reductive citric acid cycle (Arnon-Buchanan cycle) is found in microaerophiles and anaerobes, such as green sulfur bacteria. In one complete turn of this cycle, four molecules of CO2 are fixed by the enzymes that are sensitive to oxygen, resulting in the production of one molecule of oxaloacetate, which is itself an intermediate of the cycle. (ii) The reductive acetyl-CoA pathway (Wood-Ljungdahl pathway) is found in strictly anaerobic bacteria and archaea (Proteobacteria, Planctomycetes, Spirochaetes, and Euryarchaeota), some of which are methane-forming. A bifunctional enzyme, carbon monoxide dehydrogenase/acetyl-CoA synthase, catalyzes the reactions from CO2 to CO and from CO2 to a methyl group, and then to generate acetyl-CoA. (iii) The 3-hydroxypropionate bicycle is found in some green non-sulphur bacteria of the family Chloroflexaceae. In one complete turn of this bicycle, three molecules of bicarbonate are converted into one molecule of pyruvate. In addition, this bicycle provides the secondary benefit of useful intermediates for biosynthesis: acetyl-CoA, glyoxylate, and succinyl-CoA. (iv) The hydroxypropionate-hydroxybutyrate cycle is found in aerobic Crenarchaeota, Acidianus, Metallosphaera, and Sulfolobales. Some of the intermediates and the carboxylation reactions are the same as in the 3-hydroxypropionate bicycle. One complete turn of this cycle generates two molecules of acetyl-CoA, one of which is reutilized in the the cycle and the other is removed for cell material biosynthesis. (v) The dicarboxylate-hydroxybutyrate cycle was named after its intermediates: succinate (a kind of dicarboxylate) and hydroxybutyrate. This cycle has been found only in Ignicoccus hospitals, a strictly anaerobic hyperthermophilic archaea. Recent genome study suggests that this cycle may exist in Desulfurococcales (to which Ignicoccus belongs) and Thermoproteales (a taxon close to the origin of archaea). The first half of the cycle, from acetyl-CoA to succinate-CoA, corresponds to the reductive citric acid cycle and the latter half of the cycle, from succinate-CoA to two molecules of acetyl-CoA, corresponds to the hydroxypropionate-hydroxybutyrate cycle.

Phosphate acetyltransferase-acetate kinase pathway, acetyl-CoA => acetate (module M00579, complete in this genome):
1. Acetyl-CoA <=> Acetyl phosphate. Acetyl-CoA + Orthophosphate <=> CoA + Acetyl phosphate (R00230, EC 2.3.1.8). Catalysed by phosphate acetyltransferase: Sfum_1472.
2. Acetyl phosphate <=> Acetate. ATP + Acetate <=> ADP + Acetyl phosphate (R00315, EC 2.7.2.1). Catalysed by acetate kinase: Sfum_1473.

Reductive citrate cycle (Arnon-Buchanan cycle) (module M00173, partly present):
1. Acetyl-CoA => Pyruvate. 2 Reduced ferredoxin + Acetyl-CoA + CO2 + 2 H+ <=> 2 Oxidized ferredoxin + Pyruvate + CoA (R01196, EC 1.2.7.1, 1.2.7.11). Catalysed by pyruvate ferredoxin oxidoreductase alpha subunit: Sfum_0115, Sfum_2794; pyruvate ferredoxin oxidoreductase beta subunit: Sfum_0114, Sfum_2795; pyruvate ferredoxin oxidoreductase delta subunit: Sfum_0544, Sfum_2793; pyruvate ferredoxin oxidoreductase gamma subunit: Sfum_0543, Sfum_2792; 2-oxoglutarate/2-oxoacid ferredoxin oxidoreductase subunit alpha: Sfum_0017, Sfum_0301, Sfum_1166, Sfum_3138; 2-oxoglutarate/2-oxoacid ferredoxin oxidoreductase subunit beta: Sfum_0016, Sfum_0300, Sfum_1167, Sfum_3139.
2. Pyruvate => Phosphoenolpyruvate. ATP + Pyruvate + H2O <=> AMP + Phosphoenolpyruvate + Orthophosphate (R00199, EC 2.7.9.2). Catalysed by pyruvate, water dikinase: Sfum_0630, Sfum_0634, Sfum_0649, Sfum_2666, Sfum_3264. Alternatively: ATP + Pyruvate + Orthophosphate <=> AMP + Phosphoenolpyruvate + Diphosphate (R00206, EC 2.7.9.1). Catalysed by pyruvate, orthophosphate dikinase: Sfum_2063, Sfum_2562.
3. Phosphoenolpyruvate => Oxaloacetate. Reaction R00345. No gene is listed for this step.
  Alternative to steps 2-3: Pyruvate => Oxaloacetate. ATP + Pyruvate + HCO3- <=> ADP + Orthophosphate + Oxaloacetate (R00344, EC 6.4.1.1). Catalysed by pyruvate carboxylase: Sfum_0677; pyruvate carboxylase subunit A: Sfum_0676; pyruvate carboxylase subunit B: Sfum_0461.
4. Oxaloacetate => (S)-Malate. (S)-Malate + NAD+ <=> Oxaloacetate + NADH + H+ (R00342, EC 1.1.1.37). Catalysed by malate dehydrogenase: Sfum_0460.
5. (S)-Malate <=> Fumarate. (S)-Malate <=> Fumarate + H2O (R01082, EC 4.2.1.2). Catalysed by fumarate hydratase, class I: Sfum_2336; fumarate hydratase, class II: Sfum_2102.
6. Fumarate <=> Succinate. Quinone + Succinate <=> Hydroquinone + Fumarate (R02164, EC 1.3.5.1). Catalysed by succinate dehydrogenase flavoprotein subunit: Sfum_1999; succinate dehydrogenase flavoprotein subunit: Sfum_2104; succinate dehydrogenase iron-sulfur subunit: Sfum_2103; succinate dehydrogenase iron-sulfur subunit: Sfum_1998; succinate dehydrogenase subunit C: Sfum_2000.
7. Succinate => Succinyl-CoA. ATP + Succinate + CoA <=> ADP + Orthophosphate + Succinyl-CoA (R00405, EC 6.2.1.5). Catalysed by succinyl-CoA synthetase alpha subunit: Sfum_1702; succinyl-CoA synthetase beta subunit: Sfum_1703.
8. Succinyl-CoA => 2-Oxoglutarate. 2 Reduced ferredoxin + Succinyl-CoA + CO2 + 2 H+ <=> 2 Oxidized ferredoxin + 2-Oxoglutarate + CoA (R01197, EC 1.2.7.11, 1.2.7.3). Catalysed by 2-oxoglutarate/2-oxoacid ferredoxin oxidoreductase subunit alpha: Sfum_0017, Sfum_0301, Sfum_1166, Sfum_3138; 2-oxoglutarate/2-oxoacid ferredoxin oxidoreductase subunit beta: Sfum_0016, Sfum_0300, Sfum_1167, Sfum_3139; 2-oxoglutarate ferredoxin oxidoreductase subunit delta: Sfum_0018, Sfum_0302, Sfum_1165, Sfum_3137; 2-oxoglutarate ferredoxin oxidoreductase subunit gamma: Sfum_0015, Sfum_0299, Sfum_1168, Sfum_3140.
9. 2-Oxoglutarate => Isocitrate. Isocitrate + NADP+ <=> 2-Oxoglutarate + CO2 + NADPH + H+ (R00267, EC 1.1.1.42). Catalysed by isocitrate dehydrogenase: Sfum_3896.
10. Isocitrate => cis-Aconitate. Isocitrate <=> cis-Aconitate + H2O (R01900, EC 4.2.1.3). Catalysed by aconitate hydratase: Sfum_2106.
11. cis-Aconitate => Citrate. Citrate <=> cis-Aconitate + H2O (R01325, EC 4.2.1.3). Catalysed by aconitate hydratase: Sfum_2106.
12. Citrate => (3S)-Citryl-CoA. Reaction R01322. No gene is listed for this step.
13. (3S)-Citryl-CoA => Oxaloacetate + Acetyl-CoA. Reaction R00354. No gene is listed for this step.

Dicarboxylate-hydroxybutyrate cycle (module M00374, partly present):
1. Acetyl-CoA => Pyruvate. Reaction R01196 (Sfum_0115, Sfum_2794, Sfum_0114, Sfum_2795, Sfum_0544, Sfum_2793, Sfum_0543, Sfum_2792, Sfum_0017, Sfum_0301, Sfum_1166, Sfum_3138, Sfum_0016, Sfum_0300, Sfum_1167, Sfum_3139), as in step 1 of module M00173.
2. Pyruvate => Phosphoenolpyruvate. Reaction R00199 (Sfum_0630, Sfum_0634, Sfum_0649, Sfum_2666, Sfum_3264), as in step 2 of module M00173.
3. Phosphoenolpyruvate => Oxaloacetate. Reaction R00345. No gene is listed for this step.
4. Oxaloacetate => (S)-Malate. Reaction R00342 (Sfum_0460), as in step 4 of module M00173.
5. (S)-Malate <=> Fumarate. Reaction R01082 (Sfum_2336, Sfum_2102), as in step 5 of module M00173.
6. Fumarate <=> Succinate. Reaction R02164 (Sfum_1999, Sfum_2104, Sfum_2103, Sfum_1998, Sfum_2000), as in step 6 of module M00173.
7. Succinate => Succinyl-CoA. Reaction R00405 (Sfum_1702, Sfum_1703), as in step 7 of module M00173.
8. Succinyl-CoA => Succinate semialdehyde. Reaction R09280. No gene is listed for this step.
9. Succinate semialdehyde => 4-Hydroxybutanoic acid. Reaction R09281. No gene is listed for this step.
10. 4-Hydroxybutanoic acid => 4-Hydroxybutyryl-CoA. Reaction R09279. No gene is listed for this step.
11. 4-Hydroxybutyryl-CoA => Crotonoyl-CoA. 4-Hydroxybutyryl-CoA <=> Crotonoyl-CoA + H2O (R10782, EC 4.2.1.120). Catalysed by 4-hydroxybutyryl-CoA dehydratase / vinylacetyl-CoA-Delta-isomerase: Sfum_3141, Sfum_3932.
12. Crotonoyl-CoA => (S)-3-Hydroxybutanoyl-CoA. Reaction R03026. No gene is listed for this step.
13. (S)-3-Hydroxybutanoyl-CoA => Acetoacetyl-CoA. Reaction R01975. No gene is listed for this step.
14. Acetoacetyl-CoA => Acetyl-CoA. 2 Acetyl-CoA <=> CoA + Acetoacetyl-CoA (R00238, EC 2.3.1.9). Catalysed by acetyl-CoA C-acetyltransferase: Sfum_2280, Sfum_3582.

Reductive acetyl-CoA pathway (Wood-Ljungdahl pathway) (module M00377, partly present):
1. CO2 => CO. CO + H2O + 2 Oxidized ferredoxin <=> CO2 + 2 Reduced ferredoxin + 2 H+ (R07157, EC 1.2.7.4). Catalysed by anaerobic carbon-monoxide dehydrogenase iron sulfur subunit: Sfum_2874; anaerobic carbon-monoxide dehydrogenase catalytic subunit: Sfum_2566, Sfum_2875.
2. From the substrate of step 1: CO2 => Formate. Formate + NADP+ <=> CO2 + NADPH + H+ (R00134, EC 1.17.1.10). Catalysed by formate dehydrogenase (NADP+) beta subunit: Sfum_1181.
3. Formate + Tetrahydrofolate => 10-Formyltetrahydrofolate. Tetrahydrofolate + Formate + ATP <=> ADP + Orthophosphate + 10-Formyltetrahydrofolate (R00943, EC 6.3.4.3). Catalysed by methylenetetrahydrofolate dehydrogenase (NADP+) / methenyltetrahydrofolate cyclohydrolase / formyltetrahydrofolate synthetase: Sfum_2687.
4. 10-Formyltetrahydrofolate => 5,10-Methenyltetrahydrofolate. 5,10-Methenyltetrahydrofolate + H2O <=> 10-Formyltetrahydrofolate + H+ (R01655, EC 3.5.4.9). Catalysed by methylenetetrahydrofolate dehydrogenase (NADP+) / methenyltetrahydrofolate cyclohydrolase / formyltetrahydrofolate synthetase: Sfum_2687; methylenetetrahydrofolate dehydrogenase (NADP+) / methenyltetrahydrofolate cyclohydrolase: Sfum_2686.
5. 5,10-Methenyltetrahydrofolate => 5,10-Methylenetetrahydrofolate. 5,10-Methylenetetrahydrofolate + NADP+ <=> 5,10-Methenyltetrahydrofolate + NADPH (R01220, EC 1.5.1.5). Catalysed by methylenetetrahydrofolate dehydrogenase (NADP+) / methenyltetrahydrofolate cyclohydrolase / formyltetrahydrofolate synthetase: Sfum_2687; methylenetetrahydrofolate dehydrogenase (NADP+) / methenyltetrahydrofolate cyclohydrolase: Sfum_2686.
6. 5,10-Methylenetetrahydrofolate => 5-Methyltetrahydrofolate. 5-Methyltetrahydrofolate + NAD+ <=> 5,10-Methylenetetrahydrofolate + NADH + H+ (R07168, EC 1.5.1.54). Catalysed by methylenetetrahydrofolate reductase (NADH): Sfum_3130.
7. CO + 5-Methyltetrahydrofolate => Tetrahydrofolate + Acetyl-CoA. 5-Methyltetrahydrofolate + Co(I) corrinoid protein + H+ <=> Methyl-Co(III) corrinoid protein + Tetrahydrofolate (R02289, EC 2.1.1.258). Catalysed by 5-methyltetrahydrofolate corrinoid/iron sulfur protein methyltransferase: Sfum_2563. Then: Acetyl-CoA + Co(I) corrinoid protein + H+ <=> CO + Methyl-Co(III) corrinoid protein + CoA (R08433, EC 2.3.1.169). Catalysed by acetyl-CoA synthase: Sfum_2565. Alternatively: Tetrahydrofolate + Acetyl-CoA <=> 5-Methyltetrahydrofolate + CoA + CO (R10243, EC 2.1.1.258, 2.3.1.169). Catalysed by acetyl-CoA decarbonylase/synthase, CODH/ACS complex subunit delta: Sfum_2567; acetyl-CoA decarbonylase/synthase, CODH/ACS complex subunit gamma: Sfum_2564; acetyl-CoA synthase: Sfum_2565; 5-methyltetrahydrofolate corrinoid/iron sulfur protein methyltransferase: Sfum_2563.

Further reactions:
  (S)-Methylmalonyl-CoA => (R)-Methylmalonyl-CoA. (R)-Methylmalonyl-CoA <=> (S)-Methylmalonyl-CoA (R02765, EC 5.1.99.1). Catalysed by methylmalonyl-CoA/ethylmalonyl-CoA epimerase: Sfum_0455.
  (R)-Methylmalonyl-CoA <=> Succinyl-CoA (R00833, EC 5.4.99.2). Catalysed by methylmalonyl-CoA mutase, N-terminal domain: Sfum_0458; methylmalonyl-CoA mutase, C-terminal domain: Sfum_0457.
  Acetate => Acetyl-CoA. ATP + Acetate + CoA <=> AMP + Diphosphate + Acetyl-CoA (R00235, EC 6.2.1.1). Catalysed by acetyl-CoA synthetase: Sfum_0745, Sfum_3454.

Modules complete in this genome:
  Phosphate acetyltransferase-acetate kinase pathway, acetyl-CoA => acetate (M00579)
